# Valine Biosynthesis (SMP0394421, PW404596)

Organism: Cetobacterium somerae ATCC BAA-474
Category: Metabolite Pathway / Metabolic
Propagated by homology from SMP0000832

## Description
The pathway of valine biosynthesis starts with pyruvic acid interacting with a hydrogen ion through a acetolactate synthase / acetohydroxybutanoate synthase or a acetohydroxybutanoate synthase / acetolactate synthase resulting in the release of carbon dioxide and (S)-2-acetolactate. The latter compound then interacts with a hydrogen ion through an NADPH driven acetohydroxy acid isomeroreductase resulting in the release of a NADP and an (R) 2,3-dihydroxy-3-methylvalerate. The latter compound is then dehydrated by a dihydroxy acid dehydratase resulting in the release of water and isovaleric acid. Isovaleric acid interacts with an L-glutamic acid through a Valine Transaminase resulting in a oxoglutaric acid and an L-valine. L-valine is then transported into the periplasmic space through a L-valine efflux transporter.

## Proteins
Branched-chain-amino-acid aminotransferase; Ketol-acid reductoisomerase (NADP(+)); Dihydroxy-acid dehydratase; Pyruvate dehydrogenase

## Genes in the diagram
HMPREF0202_00240, HMPREF0202_02467, HMPREF0202_01171, ilvE, ilvC, ilvD

## Compounds and other labels in the diagram
(R)-2,3-Dihydroxy-isovalerate; (S)-2-Acetolactate; Carbon dioxide; Hydrogen Ion; Isovaleric acid; L-Glutamic acid; L-Valine; NADP; NADPH; Oxoglutaric acid; Pyruvic acid; Water

## Reactions among these elements
1. 2 Pyruvic acid => (S)-2-Acetolactate + Carbon dioxide; catalyst: acetolactate synthase